glutathione biosynthesis

Organism: Oryza nivara
Source: OnivaraCyc enzyme list, placed on PMN pathways by enzyme name (computationally predicted pathway/genome database)

Identifier: GLUTATHIONESYN-PWY
Pathway class: Reductant Biosynthesis
Part of: γ-glutamyl cycle
Evidence in the reference record: experimental

Summary (from the reference record of this pathway):
General background: The tripeptide thiol glutathione (GSH; L-γ-glutamyl-L-cysteinylglycine) is ubiquitous in the vast majority of organisms. It is considered the most abundant low-molecular weight plant thiol reaching concentrations up to 2-3 mM in the cytoplasm [PMID 11489184]. In plants glutathione is linked to many processes, particularly to such involved in protection against a variety of environmental stresses [PMID 1530873]. Glutathione is an antioxidant that counteracts reactive oxygen species thus reducing oxidative stress. It is recognized as a major player in detoxifying xenobiotics [PMID 16665956] by forming less reactive or storage conjugates catalyzed by GHS S-transferases [PMID 15012285]. Glutathione has also been reported to detoxify air pollutants such as ozone and sulfur dioxide [PMID 16668420]. GHS is discussed as important storage form of reduced sulfur regulating inter-organ sulfur allocation and its biosynthesis seems to be coupled with the sulfate assimilation pathway (see sulfate reduction II (assimilatory)) [PMID 12481075]. Moreover, glutathione appears to act as signaling compound and its homeostasis is crucial for various pathways involved in cellular defense and sulfur metabolism [PMID 11997376]. Another main function of glutathione is to dispose supra-optimal concentrations of heavy metals such as cadmium that might affect enzyme functions and metabolic networks in plants. As a precursor for phytochelatin, the principal metal-binding agent in plants, glutathione is considered a vital component for the detoxification of heavy metals [PMID 16594069] [PMID 11402187]. About the pathway: The biosynthesis of glutathione is universally catalyzed in all organisms by two enzymes, glutamate-cysteine ligase [PMID 7937837] [PMID 15180996] regarded as the rate-limiting step of the pathway [PMID 1112810] and glutathione synthetase [PMID 8612643] [PMID 8914526] [PMID 15302873]. Those two steps comprise the conversion of L- glutamate, L-cysteine, glycine and 2 ATP to glutathione. The regulation of the plant enzymes is unlike those reported from other eucaryotes. For the glutamate-cysteine ligase a conformational change has been observed as means to modify enzyme activities in response to redox conditions. That differs from mammalian enzymes that regulate activity through a regulatory subunit of the enzyme [PMID 15180996].

Reactions in order:
1. L-glutamate + L-cysteine + ATP => γ-L-glutamyl-L-cysteine + ADP + phosphate + H+ (EC 6.3.2.2; GLUTCYSLIG-RXN)
   no enzyme is linked to this step in the database
2. glycine + γ-L-glutamyl-L-cysteine + ATP => glutathione + ADP + phosphate + H+ (EC 6.3.2.3; GLUTATHIONE-SYN-RXN)
   enzyme: glutathione synthetase, encoded by ONIVA12G10360, ONIVA12G14230, ONIVA08G17280

Genes (3): ONIVA12G10360, ONIVA12G14230, ONIVA08G17280
